# Protein biosynthesis > ribosome biogenesis > small ribosomal subunit (SSU) > SSU processome > pre-40S ribosomal subunit nuclear assembly > UtpB module

Organism: Chenopodium quinoa
Source: MapMan bin assignment (MapMan store resource 546)

Protein biosynthesis > ribosome biogenesis > small ribosomal subunit (SSU) > SSU processome > pre-40S ribosomal subunit nuclear assembly > UtpB module > assembly factor (UTP18) (5):
aur62008493-ra aur62008687-ra aur62021601-ra aur62025557-ra aur62037688-ra

Protein biosynthesis > ribosome biogenesis > small ribosomal subunit (SSU) > SSU processome > pre-40S ribosomal subunit nuclear assembly > UtpB module > assembly factor (UTP21) (2):
aur62014228-ra, aur62038500-ra

Protein biosynthesis > ribosome biogenesis > small ribosomal subunit (SSU) > SSU processome > pre-40S ribosomal subunit nuclear assembly > UtpB module > assembly factor (UTP12) (2):
- aur62026938-ra
- aur62043277-ra

Protein biosynthesis > ribosome biogenesis > small ribosomal subunit (SSU) > SSU processome > pre-40S ribosomal subunit nuclear assembly > UtpB module > assembly factor (TOZ) (2):
aur62026609-ra, aur62034925-ra

Protein biosynthesis > ribosome biogenesis > small ribosomal subunit (SSU) > SSU processome > pre-40S ribosomal subunit nuclear assembly > UtpB module > assembly factor (PWP2/UTP1) (2):
aur62011570-ra aur62016387-ra

Protein biosynthesis > ribosome biogenesis > small ribosomal subunit (SSU) > SSU processome > pre-40S ribosomal subunit nuclear assembly > UtpB module > assembly factor (UTP6) (2):
- aur62015290-ra
- aur62032734-ra

Identifier: 17.1.3.2.1.3
Parent bin: Protein biosynthesis > ribosome biogenesis > small ribosomal subunit (SSU) > SSU processome > pre-40S ribosomal subunit nuclear assembly
Child terms with annotated genes: Protein biosynthesis > ribosome biogenesis > small ribosomal subunit (SSU) > SSU processome > pre-40S ribosomal subunit nuclear assembly > UtpB module > assembly factor (UTP18) (5); Protein biosynthesis > ribosome biogenesis > small ribosomal subunit (SSU) > SSU processome > pre-40S ribosomal subunit nuclear assembly > UtpB module > assembly factor (UTP21) (2); Protein biosynthesis > ribosome biogenesis > small ribosomal subunit (SSU) > SSU processome > pre-40S ribosomal subunit nuclear assembly > UtpB module > assembly factor (UTP12) (2); Protein biosynthesis > ribosome biogenesis > small ribosomal subunit (SSU) > SSU processome > pre-40S ribosomal subunit nuclear assembly > UtpB module > assembly factor (TOZ) (2); Protein biosynthesis > ribosome biogenesis > small ribosomal subunit (SSU) > SSU processome > pre-40S ribosomal subunit nuclear assembly > UtpB module > assembly factor (PWP2/UTP1) (2); Protein biosynthesis > ribosome biogenesis > small ribosomal subunit (SSU) > SSU processome > pre-40S ribosomal subunit nuclear assembly > UtpB module > assembly factor (UTP6) (2)
